A KEGG organism pathway
Organism: Acanthaster planci (crown-of-thorns starfish) (Eukaryotes > Animals > other Deuterostomes > Echinoderms)
The steps and any description are KEGG's general ones. This genome's genes are matched to them by orthology.

## Reactions
  Phenylpyruvate <=> L-Phenylalanine. L-Phenylalanine + 2-Oxoglutarate <=> Phenylpyruvate + L-Glutamate (R00694, EC 2.6.1.1, 2.6.1.5). Catalysed by tyrosine aminotransferase: tat (110983037); aspartate aminotransferase, cytoplasmic: got1 (110977055); aspartate aminotransferase, mitochondrial: got2 (110974732).
  Phenylpyruvate => 2-Hydroxyphenylacetate. Phenylpyruvate + Oxygen <=> 2-Hydroxyphenylacetate + CO2 (R01372, EC 1.13.11.27). Catalysed by 4-hydroxyphenylpyruvate dioxygenase: hpd (110987059).
  Phenylpyruvate <=> 2-Hydroxy-3-phenylpropenoate (R01378, EC 5.3.2.1). Catalysed by phenylpyruvate tautomerase: 110976984, 110976985, 110979298, 110980696.
  L-Phenylalanine => Phenethylamine. L-Phenylalanine <=> Phenethylamine + CO2 (R00699, EC 4.1.1.28). Catalysed by aromatic-L-amino-acid/L-tryptophan decarboxylase: 110989624.
  Phenethylamine <=> Phenylacetaldehyde. Phenethylamine + Oxygen + H2O <=> Phenylacetaldehyde + Ammonia + Hydrogen peroxide (R02613, EC 1.4.3.4). Catalysed by monoamine oxidase: 110975787, 110976331, 110977648, 110980073, 110980130, 110980893, 110983581.
  L-Phenylalanine => L-Tyrosine. Tetrahydrobiopterin + L-Phenylalanine + Oxygen <=> Dihydrobiopterin + L-Tyrosine + H2O (R01795, EC 1.14.16.1). Catalysed by phenylalanine-4-hydroxylase: 110983852, 110985606, 110985933, 110986697.

Name of this pathway: Phenylalanine metabolism - Acanthaster planci (crown-of-thorns starfish)
KEGG pathway aplc00360
Class: Metabolism > Amino acid metabolism
